AGORA2 Escherichia sp 4 1 40B: CoA synthesis
Organism: Escherichia sp 4 1 40B
12 reactions and 10 genes.

reaction | equation | compartment | EC | gene rule | PMID
3-methyl-2-oxobutanoate hydroxymethyltransferase | 3-methyl-2-oxobutanoate + H2O + 5,10-Methylenetetrahydrofolate → 2-Dehydropantoate + 5,6,7,8-Tetrahydrofolate | cytosol | 2.1.2.11 | 457401.3.3637.peg | -
2-dehydropantoate 2-reductase | 2-Dehydropantoate + H+ + NADPH → NADP+ + (R)-Pantoate | cytosol | 1.1.1.169 | 457401.3.2241.peg | -
pantothenate synthase | beta-alanine + ATP + (R)-Pantoate → AMP + H+ + (R)-Pantothenate + Diphosphate | cytosol | 6.3.2.1 | 457401.3.3636.peg | -
Pantothenate Kinase | ATP + (R)-Pantothenate → D-4-Phosphopantothenate + ADP + H+ | cytosol | 2.7.1.33 | 457401.3.4721_7.peg | -
Phosphopantothenate-Cysteine Ligase | D-4-Phosphopantothenate + ATP + L-cysteine → N-((R)-4-Phosphopantothenoyl)-L-cysteine + AMP + H+ + Diphosphate | cytosol | 6.3.2.-, 6.3.2.5 | 457401.3.peg.4052 | -
Phosphopantothenoylcysteine Decarboxylase | N-((R)-4-Phosphopantothenoyl)-L-cysteine + H+ → CO2 + Pantetheine 4-phosphate | cytosol | 4.1.1.36 | 457401.3.4052.peg | -
Phosphopantetheine Adenylyltransferase (Ec 2.7.7.3) | ATP + H+ + Pantetheine 4-phosphate → Dephospho-CoA + Diphosphate | cytosol | - | 457401.3.4057_15.peg | -
Dephospho Coenzyme A Kinase | ATP + Dephospho-CoA → ADP + CoA + H+ | cytosol | 2.7.1.24 | 457401.3.3605_12.peg | -
ATP:Pantothenate 4-Phosphotransferase | ATP + pantetheine ⇌ ADP + H+ + Pantetheine 4-phosphate | cytosol | 2.7.1.33 | 457401.3.4721_7.peg | -
(R)-4-Phosphopantothenate:L-Cysteine Ligase Ec:6.3.2.5 | D-4-Phosphopantothenate + CTP + L-cysteine → N-((R)-4-Phosphopantothenoyl)-L-cysteine + CMP + H+ + Diphosphate | cytosol | 6.3.2.5 | 457401.3.4052.peg | -
acyl-carrier protein synthase | apoprotein + CoA → acyl carrier protein + H+ + adenosine 3,5-bismonophosphate(4-) | cytosol | 2.7.8.7 | 457401.3.peg.25 | -
[acyl-carrier-protein] phosphodiesterase | acyl carrier protein + H2O → apoprotein + H+ + Pantetheine 4-phosphate | cytosol | 3.1.4.14 | 457401.3.peg.2263 | -